Phosphatidylglycerol biosynthesis in Enterocloster lavalensis

Class: Phospholipid metabolism. Proteins placed by automatic annotation (unreviewed entries).

Sub-pathway: phosphatidylglycerol from CDP-diacylglycerol
Step 1 of 2: CDP-diacylglycerol--glycerol-3-phosphate 1-phosphatidyltransferase (EC 2.7.8.5). Genes: SAMN05216313_102170 (A0A1I0BXB5)
  a CDP-1,2-diacyl-sn-glycerol + sn-glycerol 3-phosphate = a 1,2-diacyl-sn-glycero-3-phospho-(1'-sn-glycero-3'-phosphate) + CMP + H(+) [RHEA:12593]
